UDP-alpha-D-glucuronate biosynthesis in Lophium mytilinum

Class: Nucleotide-sugar biosynthesis. Proteins placed by automatic annotation (unreviewed entries).

Sub-pathway: UDP-alpha-D-glucuronate from UDP-alpha-D-glucose
Step 1 of 1: UDP-glucose 6-dehydrogenase (EC 1.1.1.22). Genes: BU16DRAFT_548106 (A0A6A6R1L8)
  UDP-alpha-D-glucose + 2 NAD(+) + H2O = UDP-alpha-D-glucuronate + 2 NADH + 3 H(+) [RHEA:23596]
